Oxidative phosphorylation - Nocardia tengchongensis
KEGG pathway ntc00190
Organism: Nocardia tengchongensis (Prokaryotes > Bacteria > Actinomycetota > Nocardia)
Genes are placed on KEGG's reference pathway by orthology. The organism may not use every step.
Class: Metabolism > Energy metabolism

[Reactions]
  Succinate + Quinone => Fumarate + Hydroquinone. Quinone + Succinate <=> Hydroquinone + Fumarate (R02164, EC 1.3.5.1). Catalysed by succinate dehydrogenase flavoprotein subunit: KHQ06_00765, KHQ06_05465, KHQ06_13685; succinate dehydrogenase iron-sulfur subunit: KHQ06_00770, KHQ06_05470; succinate dehydrogenase cytochrome b subunit: sdhC (KHQ06_00755); succinate dehydrogenase membrane anchor subunit: KHQ06_00760.
  Ubiquinone + NADH + H+ => Ubiquinol + NAD+. Ubiquinone + NADH + H+ + 4 H+ <=> Ubiquinol + NAD+ + 4 H+ (R11945, EC 7.1.1.2). Catalysed by NADH-quinone oxidoreductase subunit A: KHQ06_22860; NADH-quinone oxidoreductase subunit C: KHQ06_22850; NADH-quinone oxidoreductase subunit D: KHQ06_22845; NADH-quinone oxidoreductase subunit E: nuoE (KHQ06_22840); NADH-quinone oxidoreductase subunit F: nuoF (KHQ06_22835); NADH-quinone oxidoreductase subunit H: nuoH (KHQ06_22825); NADH-quinone oxidoreductase subunit J: KHQ06_22820; NADH-quinone oxidoreductase subunit K: nuoK (KHQ06_22815); NADH-quinone oxidoreductase subunit L: nuoL (KHQ06_22810); NADH-quinone oxidoreductase subunit N: nuoN (KHQ06_22800).

[Other genes on the map]
  KHQ06_09590: FAD-dependent oxidoreductase [K03885; EC 1.6.5.9]
  KHQ06_13675: FAD-dependent oxidoreductase [K03885; EC 1.6.5.9]
  KHQ06_19025: FAD-dependent oxidoreductase [K03885; EC 1.6.5.9]
  KHQ06_21485: NAD(P)/FAD-dependent oxidoreductase [K03885; EC 1.6.5.9]
  KHQ06_22115: FAD-dependent oxidoreductase [K03885; EC 1.6.5.9]
  KHQ06_34580: NAD(P)/FAD-dependent oxidoreductase [K03885; EC 1.6.5.9]
  KHQ06_07165: cytochrome bc complex cytochrome b subunit [K03891; EC 7.1.1.8]
  KHQ06_28045: heme o synthase [K02257; EC 2.5.1.141]
  KHQ06_17055: cytochrome c oxidase subunit 4 [K27109; EC 7.1.1.9]
  KHQ06_17480: heme-copper oxidase subunit III [K02276; EC 7.1.1.9]
  ctaD (KHQ06_02530): cytochrome c oxidase subunit I [K02274; EC 7.1.1.9]
  ctaD (KHQ06_04700): cytochrome c oxidase subunit I [K02274; EC 7.1.1.9]
  ctaD (KHQ06_27000): cytochrome c oxidase subunit I [K02274; EC 7.1.1.9]
  ctaD (KHQ06_34750): cytochrome c oxidase subunit I [K02274; EC 7.1.1.9]
  KHQ06_27880: heme A synthase [K02259; EC 1.17.99.9]
  cydB (KHQ06_03095): cytochrome d ubiquinol oxidase subunit II [K00426; EC 7.1.1.7]
  atpA (KHQ06_00050): F0F1 ATP synthase subunit alpha [K02111; EC 7.1.2.2, 7.2.2.1]
  atpD (KHQ06_00040): F0F1 ATP synthase subunit beta [K02112; EC 7.1.2.2, 7.2.2.1]
  KHQ06_00045: F0F1 ATP synthase subunit gamma [K02115]
  KHQ06_00055: F0F1 ATP synthase subunit delta [K02113]
  KHQ06_00035: F0F1 ATP synthase subunit epsilon [K02114]
  atpB (KHQ06_00070): F0F1 ATP synthase subunit A [K02108]
  KHQ06_30880: F0F1 ATP synthase subunit A [K02108]
  KHQ06_00060: F0F1 ATP synthase subunit B [K02109]
  KHQ06_00065: ATP synthase F0 subunit C [K02110]
  KHQ06_30875: F0F1 ATP synthase subunit C [K02110]
  KHQ06_34080: RNA degradosome polyphosphate kinase [K00937; EC 2.7.4.1]

[Modules complete in this genome]
  Succinate dehydrogenase, prokaryotes (M00149)
  F-type ATPase, prokaryotes and chloroplasts (M00157)
